Pentose and glucuronate interconversions - Caenorhabditis elegans (nematode)
KEGG pathway cel00040
Organism: Caenorhabditis elegans (nematode) (Eukaryotes > Animals > other Ecdysozoa > Nematodes)
Genes are placed on KEGG's reference pathway by orthology. The organism may not use every step.
Class: Metabolism > Carbohydrate metabolism

Glucuronate pathway (uronate pathway) (module M00014, partly present):
(1) UDP-glucose <=> UDP-glucuronate. UDP-glucose + H2O + 2 NAD+ <=> UDP-glucuronate + 2 NADH + 2 H+ (R00286, EC 1.1.1.22). Catalysed by UDPglucose 6-dehydrogenase: sqv-4 (CELE_F29F11.1).
(2) UDP-glucuronate <=> beta-D-Glucuronoside. UDP-glucuronate + ROH <=> UDP + beta-D-Glucuronoside (R01383, EC 2.4.1.17). Catalysed by glucuronosyltransferase: ugt-46 (CELE_B0310.5), ugt-23 (CELE_C17G1.3), ugt-48 (CELE_C18C4.3), ugt-15 (CELE_C44H9.1), ugt-58 (CELE_F35H8.6), ugt-61 (CELE_F39G3.1), ugt-62 (CELE_M88.1), ugt-59 (CELE_R11A8.3), ugt-55 (CELE_T04H1.7), ugt-56 (CELE_T04H1.8), ugt-50 (CELE_T07C5.1), ugt-18 (CELE_ZC443.5), ugt-6 (CELE_ZC455.4).
(3) beta-D-Glucuronoside => D-Glucuronate. H2O + beta-D-Glucuronoside <=> D-Glucuronate + Alcohol (R01478, EC 3.2.1.31). Catalysed by beta-glucuronidase: Y105E8B.9 (CELE_Y105E8B.9).
(4) D-Glucuronate <=> L-Gulonate. Reaction R01481. No gene is listed for this step.
(5) L-Gulonate <=> 3-Dehydro-L-gulonate. L-Gulonate + NAD+ <=> 3-Dehydro-L-gulonate + NADH + H+ (R02640, EC 1.1.1.45). Catalysed by L-gulonate 3-dehydrogenase: Y71F9B.9 (CELE_Y71F9B.9).
(6) 3-Dehydro-L-gulonate <=> L-Xylulose. Reaction R01905. No gene is listed for this step.
(7) L-Xylulose <=> Xylitol. Xylitol + NADP+ <=> L-Xylulose + NADPH + H+ (R01904, EC 1.1.1.10). Catalysed by L-xylulose reductase: dhs-21 (CELE_R11D1.11).
(8) Xylitol <=> D-Xylulose. Xylitol + NAD+ <=> D-Xylulose + NADH + H+ (R01896, EC 1.1.1.14). Catalysed by L-iditol 2-dehydrogenase: R04B5.5 (CELE_R04B5.5), R04B5.6 (CELE_R04B5.6).
(9) D-Xylulose <=> D-Xylulose 5-phosphate. ATP + D-Xylulose <=> ADP + D-Xylulose 5-phosphate (R01639, EC 2.7.1.17). Catalysed by xylulokinase: R08D7.7 (CELE_R08D7.7).

Further reactions:
D-Glucose 1-phosphate => UDP-glucose. UTP + D-Glucose 1-phosphate <=> Diphosphate + UDP-glucose (R00289, EC 2.7.7.9). Catalysed by UTP--glucose-1-phosphate uridylyltransferase: rml-1 (CELE_K08E3.5).
Xylitol <=> D-Xylose. Xylitol + NADP+ <=> D-Xylose + NADPH + H+ (R01431, EC 1.1.1.21). Catalysed by aldehyde reductase: Y39G8B.1 (CELE_Y39G8B.1).
D-Ribulose 5-phosphate <=> D-Xylulose 5-phosphate (R01529, EC 5.1.3.1). Catalysed by ribulose-phosphate 3-epimerase: F08F8.7 (CELE_F08F8.7).
L-Arabitol <=> L-Arabinose. L-Arabitol + NAD+ <=> L-Arabinose + NADH + H+ (R01758, EC 1.1.1.21). Catalysed by aldehyde reductase: Y39G8B.1.
L-Arabitol <=> L-Arabinose. L-Arabitol + NADP+ <=> L-Arabinose + NADPH + H+ (R01759, EC 1.1.1.21). Catalysed by aldehyde reductase: Y39G8B.1.
